A KEGG organism pathway
Organism: Novosphingobium decolorationis (Prokaryotes > Bacteria > Alphaproteobacteria > Novosphingobium)
The steps and any description are KEGG's general ones. This genome's genes are matched to them by orthology.
Only part of this genome's gene assignments is listed here.

[Reaction sequence 1]
1. Acetyl-[acyl-carrier protein] + Malonyl-[acyl-carrier protein] => Acetoacetyl-[acp]. Acetyl-[acyl-carrier protein] + Malonyl-[acyl-carrier protein] <=> Acetoacetyl-[acp] + CO2 + Acyl-carrier protein (R04355, EC 2.3.1.179). Catalysed by 3-oxoacyl-[acyl-carrier-protein] synthase II: fabF (HT578_00205).
2. Acetoacetyl-[acp] <=> (3R)-3-Hydroxybutanoyl-[acyl-carrier protein]. (3R)-3-Hydroxybutanoyl-[acyl-carrier protein] + NADP+ <=> Acetoacetyl-[acp] + NADPH + H+ (R04533, EC 1.1.1.100). Catalysed by 3-oxoacyl-[acyl-carrier protein] reductase: HT578_02045, HT578_10890, fabG (HT578_20670).
3. (3R)-3-Hydroxybutanoyl-[acyl-carrier protein] <=> But-2-enoyl-[acyl-carrier protein]. (3R)-3-Hydroxybutanoyl-[acyl-carrier protein] <=> But-2-enoyl-[acyl-carrier protein] + H2O (R04428, EC 4.2.1.59). Catalysed by 3-hydroxyacyl-[acyl-carrier-protein] dehydratase: fabZ (HT578_00045).
4. But-2-enoyl-[acyl-carrier protein] <=> Butyryl-[acp]. Butyryl-[acp] + NAD+ <=> But-2-enoyl-[acyl-carrier protein] + NADH + H+ (R04429, EC 1.3.1.9). Catalysed by enoyl-[acyl-carrier protein] reductase I: fabI (HT578_02530), fabI (HT578_12660); enoyl-[acyl-carrier protein] reductase II: HT578_18660. Alternatively: Butyryl-[acp] + NADP+ <=> But-2-enoyl-[acyl-carrier protein] + NADPH + H+ (R04430, EC 1.3.1.10). Catalysed by enoyl-[acyl-carrier protein] reductase I: fabI.
5. Butyryl-[acp] + Malonyl-[acyl-carrier protein] => 3-Oxohexanoyl-[acp]. Butyryl-[acp] + Malonyl-[acyl-carrier protein] <=> 3-Oxohexanoyl-[acp] + CO2 + Acyl-carrier protein (R04952, EC 2.3.1.179). Catalysed by 3-oxoacyl-[acyl-carrier-protein] synthase II: fabF.
6. 3-Oxohexanoyl-[acp] <=> (3R)-3-Hydroxyhexanoyl-[acyl-carrier protein]. (3R)-3-Hydroxyhexanoyl-[acyl-carrier protein] + NADP+ <=> 3-Oxohexanoyl-[acp] + NADPH + H+ (R04953, EC 1.1.1.100). Catalysed by 3-oxoacyl-[acyl-carrier protein] reductase: HT578_02045, HT578_10890, fabG.
7. (3R)-3-Hydroxyhexanoyl-[acyl-carrier protein] <=> trans-Hex-2-enoyl-[acp]. (3R)-3-Hydroxyhexanoyl-[acyl-carrier protein] <=> trans-Hex-2-enoyl-[acp] + H2O (R04954, EC 4.2.1.59). Catalysed by 3-hydroxyacyl-[acyl-carrier-protein] dehydratase: fabZ.
8. trans-Hex-2-enoyl-[acp] <=> Hexanoyl-[acp]. Hexanoyl-[acp] + NAD+ <=> trans-Hex-2-enoyl-[acp] + NADH + H+ (R04955, EC 1.3.1.9). Catalysed by enoyl-[acyl-carrier protein] reductase I: fabI; enoyl-[acyl-carrier protein] reductase II: HT578_18660. Alternatively: Hexanoyl-[acp] + NADP+ <=> trans-Hex-2-enoyl-[acp] + NADPH + H+ (R04956, EC 1.3.1.10). Catalysed by enoyl-[acyl-carrier protein] reductase I: fabI.
9. Hexanoyl-[acp] + Malonyl-[acyl-carrier protein] => 3-Oxooctanoyl-[acp]. Hexanoyl-[acp] + Malonyl-[acyl-carrier protein] <=> 3-Oxooctanoyl-[acp] + CO2 + Acyl-carrier protein (R04957, EC 2.3.1.179). Catalysed by 3-oxoacyl-[acyl-carrier-protein] synthase II: fabF.
10. 3-Oxooctanoyl-[acp] <=> (3R)-3-Hydroxyoctanoyl-[acyl-carrier protein]. (3R)-3-Hydroxyoctanoyl-[acyl-carrier protein] + NADP+ <=> 3-Oxooctanoyl-[acp] + NADPH + H+ (R04536, EC 1.1.1.100). Catalysed by 3-oxoacyl-[acyl-carrier protein] reductase: HT578_02045, HT578_10890, fabG.
11. (3R)-3-Hydroxyoctanoyl-[acyl-carrier protein] <=> trans-Oct-2-enoyl-[acp]. (3R)-3-Hydroxyoctanoyl-[acyl-carrier protein] <=> trans-Oct-2-enoyl-[acp] + H2O (R04537, EC 4.2.1.59). Catalysed by 3-hydroxyacyl-[acyl-carrier-protein] dehydratase: fabZ.
12. trans-Oct-2-enoyl-[acp] <=> Octanoyl-[acp]. Octanoyl-[acp] + NAD+ <=> trans-Oct-2-enoyl-[acp] + NADH + H+ (R04958, EC 1.3.1.9). Catalysed by enoyl-[acyl-carrier protein] reductase I: fabI; enoyl-[acyl-carrier protein] reductase II: HT578_18660. Alternatively: Octanoyl-[acp] + NADP+ <=> trans-Oct-2-enoyl-[acp] + NADPH + H+ (R04959, EC 1.3.1.10). Catalysed by enoyl-[acyl-carrier protein] reductase I: fabI.
13. Octanoyl-[acp] + Malonyl-[acyl-carrier protein] => 3-Oxodecanoyl-[acp]. Octanoyl-[acp] + Malonyl-[acyl-carrier protein] <=> 3-Oxodecanoyl-[acp] + CO2 + Acyl-carrier protein (R04960, EC 2.3.1.179). Catalysed by 3-oxoacyl-[acyl-carrier-protein] synthase II: fabF.
14. 3-Oxodecanoyl-[acp] <=> (3R)-3-Hydroxydecanoyl-[acyl-carrier protein]. (3R)-3-Hydroxydecanoyl-[acyl-carrier protein] + NADP+ <=> 3-Oxodecanoyl-[acp] + NADPH (R04534, EC 1.1.1.100). Catalysed by 3-oxoacyl-[acyl-carrier protein] reductase: HT578_02045, HT578_10890, fabG.
15. (3R)-3-Hydroxydecanoyl-[acyl-carrier protein] <=> trans-Dec-2-enoyl-[acp]. (3R)-3-Hydroxydecanoyl-[acyl-carrier protein] <=> trans-Dec-2-enoyl-[acp] + H2O (R04535, EC 4.2.1.59). Catalysed by 3-hydroxyacyl-[acyl-carrier-protein] dehydratase: fabZ.
16. trans-Dec-2-enoyl-[acp] <=> Decanoyl-[acp]. Decanoyl-[acp] + NAD+ <=> trans-Dec-2-enoyl-[acp] + NADH + H+ (R04961, EC 1.3.1.9). Catalysed by enoyl-[acyl-carrier protein] reductase I: fabI; enoyl-[acyl-carrier protein] reductase II: HT578_18660. Alternatively: Decanoyl-[acp] + NADP+ <=> trans-Dec-2-enoyl-[acp] + NADPH + H+ (R04962, EC 1.3.1.10). Catalysed by enoyl-[acyl-carrier protein] reductase I: fabI.
17. Decanoyl-[acp] + Malonyl-[acyl-carrier protein] => 3-Oxododecanoyl-[acp]. Decanoyl-[acp] + Malonyl-[acyl-carrier protein] <=> 3-Oxododecanoyl-[acp] + CO2 + Acyl-carrier protein (R04963, EC 2.3.1.179). Catalysed by 3-oxoacyl-[acyl-carrier-protein] synthase II: fabF.
18. 3-Oxododecanoyl-[acp] <=> (3R)-3-Hydroxydodecanoyl-[acyl-carrier protein]. (3R)-3-Hydroxydodecanoyl-[acyl-carrier protein] + NADP+ <=> 3-Oxododecanoyl-[acp] + NADPH + H+ (R04964, EC 1.1.1.100). Catalysed by 3-oxoacyl-[acyl-carrier protein] reductase: HT578_02045, HT578_10890, fabG.
19. (3R)-3-Hydroxydodecanoyl-[acyl-carrier protein] <=> trans-Dodec-2-enoyl-[acp]. (3R)-3-Hydroxydodecanoyl-[acyl-carrier protein] <=> trans-Dodec-2-enoyl-[acp] + H2O (R04965, EC 4.2.1.59). Catalysed by 3-hydroxyacyl-[acyl-carrier-protein] dehydratase: fabZ.
20. trans-Dodec-2-enoyl-[acp] <=> Dodecanoyl-[acyl-carrier protein]. Dodecanoyl-[acyl-carrier protein] + NAD+ <=> trans-Dodec-2-enoyl-[acp] + NADH + H+ (R04724, EC 1.3.1.9). Catalysed by enoyl-[acyl-carrier protein] reductase I: fabI; enoyl-[acyl-carrier protein] reductase II: HT578_18660. Alternatively: Dodecanoyl-[acyl-carrier protein] + NADP+ <=> trans-Dodec-2-enoyl-[acp] + NADPH + H+ (R04725, EC 1.3.1.10). Catalysed by enoyl-[acyl-carrier protein] reductase I: fabI.
21. Dodecanoyl-[acyl-carrier protein] + Malonyl-[acyl-carrier protein] => 3-Oxotetradecanoyl-[acp]. Dodecanoyl-[acyl-carrier protein] + Malonyl-[acyl-carrier protein] <=> 3-Oxotetradecanoyl-[acp] + CO2 + Acyl-carrier protein (R04726, EC 2.3.1.179). Catalysed by 3-oxoacyl-[acyl-carrier-protein] synthase II: fabF.
22. 3-Oxotetradecanoyl-[acp] <=> (3R)-3-Hydroxytetradecanoyl-[acyl-carrier protein]. (3R)-3-Hydroxytetradecanoyl-[acyl-carrier protein] + NADP+ <=> 3-Oxotetradecanoyl-[acp] + NADPH + H+ (R04566, EC 1.1.1.100). Catalysed by 3-oxoacyl-[acyl-carrier protein] reductase: HT578_02045, HT578_10890, fabG.
23. (3R)-3-Hydroxytetradecanoyl-[acyl-carrier protein] <=> trans-Tetradec-2-enoyl-[acp]. (3R)-3-Hydroxytetradecanoyl-[acyl-carrier protein] <=> trans-Tetradec-2-enoyl-[acp] + H2O (R04568, EC 4.2.1.59). Catalysed by 3-hydroxyacyl-[acyl-carrier-protein] dehydratase: fabZ.
24. trans-Tetradec-2-enoyl-[acp] <=> Tetradecanoyl-[acp]. Tetradecanoyl-[acp] + NAD+ <=> trans-Tetradec-2-enoyl-[acp] + NADH + H+ (R04966, EC 1.3.1.9). Catalysed by enoyl-[acyl-carrier protein] reductase I: fabI; enoyl-[acyl-carrier protein] reductase II: HT578_18660. Alternatively: Tetradecanoyl-[acp] + NADP+ <=> trans-Tetradec-2-enoyl-[acp] + NADPH + H+ (R04967, EC 1.3.1.10). Catalysed by enoyl-[acyl-carrier protein] reductase I: fabI.
25. Tetradecanoyl-[acp] + Malonyl-[acyl-carrier protein] => 3-Oxohexadecanoyl-[acp]. Tetradecanoyl-[acp] + Malonyl-[acyl-carrier protein] <=> 3-Oxohexadecanoyl-[acp] + CO2 + Acyl-carrier protein (R04968, EC 2.3.1.179). Catalysed by 3-oxoacyl-[acyl-carrier-protein] synthase II: fabF.
26. 3-Oxohexadecanoyl-[acp] <=> (3R)-3-Hydroxypalmitoyl-[acyl-carrier protein]. (3R)-3-Hydroxypalmitoyl-[acyl-carrier protein] + NADP+ <=> 3-Oxohexadecanoyl-[acp] + NADPH + H+ (R04543, EC 1.1.1.100). Catalysed by 3-oxoacyl-[acyl-carrier protein] reductase: HT578_02045, HT578_10890, fabG.
27. (3R)-3-Hydroxypalmitoyl-[acyl-carrier protein] <=> trans-Hexadec-2-enoyl-[acp]. (3R)-3-Hydroxypalmitoyl-[acyl-carrier protein] <=> trans-Hexadec-2-enoyl-[acp] + H2O (R04544, EC 4.2.1.59). Catalysed by 3-hydroxyacyl-[acyl-carrier-protein] dehydratase: fabZ.
28. trans-Hexadec-2-enoyl-[acp] <=> Hexadecanoyl-[acp]. Hexadecanoyl-[acp] + NAD+ <=> trans-Hexadec-2-enoyl-[acp] + NADH + H+ (R04969, EC 1.3.1.9). Catalysed by enoyl-[acyl-carrier protein] reductase I: fabI; enoyl-[acyl-carrier protein] reductase II: HT578_18660. Alternatively: Hexadecanoyl-[acp] + NADP+ <=> trans-Hexadec-2-enoyl-[acp] + NADPH + H+ (R04970, EC 1.3.1.10). Catalysed by enoyl-[acyl-carrier protein] reductase I: fabI.

[Reaction sequence 2 (genes listed for only part of it)]
1. Acetyl-CoA <=> Malonyl-CoA. ATP + Acetyl-CoA + HCO3- <=> ADP + Orthophosphate + Malonyl-CoA (R00742, EC 6.4.1.2). Catalysed by acetyl-CoA carboxylase, biotin carboxylase subunit: accC (HT578_05640); acetyl-CoA carboxylase carboxyl transferase subunit alpha: HT578_05645; acetyl-CoA carboxylase carboxyl transferase subunit beta: HT578_05630; acetyl-CoA carboxylase biotin carboxyl carrier protein: HT578_05635.
2. Malonyl-CoA => Malonyl-[acyl-carrier protein]. Malonyl-CoA + Acyl-carrier protein <=> CoA + Malonyl-[acyl-carrier protein] (R01626, EC 2.3.1.39). Catalysed by [acyl-carrier-protein] S-malonyltransferase: fabD (HT578_20660).
3. From the substrate of step 1: Acetyl-CoA => Acetyl-[acyl-carrier protein]. Reaction R01624.
4. Acetyl-[acyl-carrier protein] + Malonyl-[acyl-carrier protein] => Acetoacetyl-[acp]. Reaction R04355 (fabF), as in step 1 of reaction sequence 1.
Alternative to steps 3-4: Acetyl-CoA + Malonyl-[acyl-carrier protein] => Acetoacetyl-[acp]. Acetyl-CoA + Malonyl-[acyl-carrier protein] <=> Acetoacetyl-[acp] + CoA + CO2 (R10707, EC 2.3.1.180). Catalysed by 3-oxoacyl-[acyl-carrier-protein] synthase III: HT578_03095.

[Further reactions]
Hexadecanoic acid => Palmitoyl-CoA. ATP + Hexadecanoic acid + CoA <=> AMP + Palmitoyl-CoA + Diphosphate (R01280, EC 6.2.1.3). Catalysed by long-chain-fatty-acid---CoA ligase: HT578_13095, HT578_17375, HT578_21435.
Acyl-[acyl-carrier protein] + Malonyl-[acyl-carrier protein] => 3-Oxoacyl-[acyl-carrier protein]. Acyl-[acyl-carrier protein] + Malonyl-[acyl-carrier protein] <=> 3-Oxoacyl-[acyl-carrier protein] + CO2 + Acyl-carrier protein (R02768, EC 2.3.1.179). Catalysed by 3-oxoacyl-[acyl-carrier-protein] synthase II: fabF.
3-Oxoacyl-[acyl-carrier protein] <=> (3R)-3-Hydroxyacyl-[acyl-carrier protein]. (3R)-3-Hydroxyacyl-[acyl-carrier protein] + NADP+ <=> 3-Oxoacyl-[acyl-carrier protein] + NADPH + H+ (R02767, EC 1.1.1.100). Catalysed by 3-oxoacyl-[acyl-carrier protein] reductase: HT578_02045, HT578_10890, fabG.
(3R)-3-Hydroxyacyl-[acyl-carrier protein] <=> trans-2,3-Dehydroacyl-[acyl-carrier protein]. (3R)-3-Hydroxyacyl-[acyl-carrier protein] <=> trans-2,3-Dehydroacyl-[acyl-carrier protein] + H2O (R10208, EC 4.2.1.59). Catalysed by 3-hydroxyacyl-[acyl-carrier-protein] dehydratase: fabZ.
trans-2,3-Dehydroacyl-[acyl-carrier protein] <=> Acyl-[acyl-carrier protein]. Acyl-[acyl-carrier protein] + NAD+ <=> trans-2,3-Dehydroacyl-[acyl-carrier protein] + NADH + H+ (R01403, EC 1.3.1.9). Catalysed by enoyl-[acyl-carrier protein] reductase I: fabI; enoyl-[acyl-carrier protein] reductase II: HT578_18660.
trans-2,3-Dehydroacyl-[acyl-carrier protein] <=> Acyl-[acyl-carrier protein]. Acyl-[acyl-carrier protein] + NADP+ <=> trans-2,3-Dehydroacyl-[acyl-carrier protein] + NADPH + H+ (R01404, EC 1.3.1.10). Catalysed by enoyl-[acyl-carrier protein] reductase I: fabI.
Hexadecanoyl-[acp] + Malonyl-[acyl-carrier protein] => 3-Oxostearoyl-[acp]. Hexadecanoyl-[acp] + Malonyl-[acyl-carrier protein] <=> 3-Oxostearoyl-[acp] + Acyl-carrier protein + CO2 (R07762, EC 2.3.1.179). Catalysed by 3-oxoacyl-[acyl-carrier-protein] synthase II: fabF.
3-Oxostearoyl-[acp] <=> (3R)-3-Hydroxyoctadecanoyl-[acyl-carrier protein]. 3-Oxostearoyl-[acp] + NADPH + H+ <=> (3R)-3-Hydroxyoctadecanoyl-[acyl-carrier protein] + NADP+ (R07763, EC 1.1.1.100). Catalysed by 3-oxoacyl-[acyl-carrier protein] reductase: HT578_02045, HT578_10890, fabG.
(3R)-3-Hydroxyoctadecanoyl-[acyl-carrier protein] <=> (2E)-Octadecenoyl-[acp]. (3R)-3-Hydroxyoctadecanoyl-[acyl-carrier protein] <=> (2E)-Octadecenoyl-[acp] + H2O (R07764, EC 2.3.1.-, 4.2.1.-). Catalysed by 3-hydroxyacyl-[acyl-carrier-protein] dehydratase: fabZ.
(2E)-Octadecenoyl-[acp] <=> Octadecanoyl-[acyl-carrier protein]. (2E)-Octadecenoyl-[acp] + NADH + H+ <=> Octadecanoyl-[acyl-carrier protein] + NAD+ (R07765, EC 1.3.1.9). Catalysed by enoyl-[acyl-carrier protein] reductase I: fabI; enoyl-[acyl-carrier protein] reductase II: HT578_18660.
Long-chain fatty acid => Long-chain acyl-CoA. ATP + Long-chain fatty acid + CoA <=> AMP + Diphosphate + Long-chain acyl-CoA (R00390, EC 6.2.1.3). Catalysed by long-chain-fatty-acid---CoA ligase: HT578_13095, HT578_17375, HT578_21435.

This pathway is Fatty acid biosynthesis - Novosphingobium decolorationis.
KEGG pathway ndr00061
Class: Metabolism > Lipid metabolism

[Modules complete in this genome]
beta-Oxidation, acyl-CoA synthesis (M00086)
Fatty acid biosynthesis, initiation (M00082)
Fatty acid biosynthesis, elongation (M00083)
